# RNA processing > RNA modification > adenosine deamination > TAD2-TAD3 tRNA adenosine deaminase complex

Organism: Spirodela polyrhiza
Source: MapMan bin assignment (PLAZA 5.0)

RNA processing > RNA modification > adenosine deamination > TAD2-TAD3 tRNA adenosine deaminase complex > component TAD2 (1):
- Spipo27G0003600

RNA processing > RNA modification > adenosine deamination > TAD2-TAD3 tRNA adenosine deaminase complex > component TAD3 (1):
- Spipo28G0014800

Identifier: 16.5.1.2
Parent bin: RNA processing > RNA modification > adenosine deamination
Child terms with annotated genes: RNA processing > RNA modification > adenosine deamination > TAD2-TAD3 tRNA adenosine deaminase complex > component TAD2 (1); RNA processing > RNA modification > adenosine deamination > TAD2-TAD3 tRNA adenosine deaminase complex > component TAD3 (1)
